A KEGG organism pathway
Organism: Thiomonas arsenitoxydans (Prokaryotes > Bacteria > Betaproteobacteria > Thiomonas)
Derived from the reference map by orthology, which does not show that the pathway is active here.

[Reactions]
* 5-Fluoromuconolactone => 2-Maleylacetate. 5-Fluoromuconolactone + H2O <=> 2-Maleylacetate + Hydrofluoric acid (R08120, EC 3.1.1.45). Catalysed by carboxymethylenebutenolidase: THI_1780.
* 4-Fluoromuconolactone => 2-Maleylacetate. 4-Fluoromuconolactone + H2O <=> 2-Maleylacetate + Hydrofluoric acid (R08121, EC 3.1.1.45). Catalysed by carboxymethylenebutenolidase: THI_1780.

The pathway described above: Fluorobenzoate degradation - Thiomonas arsenitoxydans
KEGG pathway thi00364
Class: Metabolism > Xenobiotics biodegradation and metabolism
